# Pantothenate and CoA biosynthesis - Brettanomyces nanus
KEGG pathway bnn00770
Organism: Brettanomyces nanus (Eukaryotes > Fungi > Ascomycetes > Pichiomycetes)
Projected from a reference pathway through KEGG orthologs, so not all of it need apply to this organism.
Class: Metabolism > Metabolism of cofactors and vitamins

Coenzyme A biosynthesis, pantothenate => CoA (module M00120, complete in this genome):
1. Pantothenate => D-4'-Phosphopantothenate. ATP + Pantothenate <=> ADP + D-4'-Phosphopantothenate (R03018, EC 2.7.1.33). Catalysed by type II pantothenate kinase: FOA43_004601.
2. D-4'-Phosphopantothenate => (R)-4'-Phosphopantothenoyl-L-cysteine. ATP + D-4'-Phosphopantothenate + L-Cysteine <=> AMP + Diphosphate + (R)-4'-Phosphopantothenoyl-L-cysteine (R04230, EC 6.3.2.51). Catalysed by phosphopantothenate---cysteine ligase (ATP): FOA43_004190.
3. (R)-4'-Phosphopantothenoyl-L-cysteine => Pantetheine 4'-phosphate. (R)-4'-Phosphopantothenoyl-L-cysteine <=> Pantetheine 4'-phosphate + CO2 (R03269, EC 4.1.1.36). Catalysed by phosphopantothenoylcysteine decarboxylase: FOA43_001222.
4. Pantetheine 4'-phosphate <=> Dephospho-CoA. ATP + Pantetheine 4'-phosphate <=> Diphosphate + Dephospho-CoA (R03035, EC 2.7.7.3). Catalysed by pantetheine-phosphate adenylyltransferase: FOA43_003365.
5. Dephospho-CoA => CoA. ATP + Dephospho-CoA <=> ADP + CoA (R00130, EC 2.7.1.24). Catalysed by dephospho-CoA kinase: FOA43_002392.

Pantothenate biosynthesis, 2-oxoisovalerate/spermine => pantothenate (module M00913, complete in this genome):
1. 3-Methyl-2-oxobutanoic acid => 2-Dehydropantoate. 5,10-Methylenetetrahydrofolate + 3-Methyl-2-oxobutanoic acid + H2O <=> Tetrahydrofolate + 2-Dehydropantoate (R01226, EC 2.1.2.11). Catalysed by 3-methyl-2-oxobutanoate hydroxymethyltransferase: FOA43_001220.
2. 2-Dehydropantoate <=> (R)-Pantoate. (R)-Pantoate + NADP+ <=> 2-Dehydropantoate + NADPH + H+ (R02472, EC 1.1.1.169). Catalysed by 2-dehydropantoate 2-reductase: FOA43_004012, FOA43_002395.
3. New starting compound: Spermine => 3-Aminopropanal. Spermine + Oxygen + H2O <=> Spermidine + 3-Aminopropanal + Hydrogen peroxide (R09076, EC 1.5.3.17). Catalysed by polyamine oxidase: FOA43_002928, FOA43_000015.
4. 3-Aminopropanal => beta-Alanine. 3-Aminopropanal + NAD+ + H2O <=> beta-Alanine + NADH + H+ (R00904, EC 1.2.1.3). Catalysed by aldehyde dehydrogenase (NAD+): ALD4 (FOA43_004368), FOA43_000389, FOA43_001185, FOA43_001480, FOA43_001655, FOA43_001997.
5. (R)-Pantoate + beta-Alanine => Pantothenate. ATP + (R)-Pantoate + beta-Alanine <=> AMP + Diphosphate + Pantothenate (R02473, EC 6.3.2.1). Catalysed by pantoate--beta-alanine ligase: FOA43_003181.

Further reactions:
* L-Valine <=> 3-Methyl-2-oxobutanoic acid. L-Valine + 2-Oxoglutarate <=> 3-Methyl-2-oxobutanoic acid + L-Glutamate (R01214, EC 2.6.1.42). Catalysed by branched-chain amino acid aminotransferase: BAT1 (FOA43_003448).
* CoA + Apo-[acyl-carrier protein] => Acyl-carrier protein + Adenosine 3',5'-bisphosphate. CoA + Apo-[acyl-carrier protein] <=> Adenosine 3',5'-bisphosphate + Acyl-carrier protein (R01625, EC 2.7.8.-). Catalysed by 4'-phosphopantetheinyl transferase: FOA43_003243.
* Pyruvate => (S)-2-Acetolactate. (S)-2-Acetolactate + CO2 <=> 2 Pyruvate (R00226, EC 2.2.1.6). Catalysed by acetolactate synthase I/II/III large subunit: ILV2 (FOA43_000702); acetolactate synthase I/III small subunit: ILV6 (FOA43_004174).
* (S)-2-Acetolactate => (R)-2,3-Dihydroxy-3-methylbutanoate. (R)-2,3-Dihydroxy-3-methylbutanoate + NADP+ <=> (S)-2-Acetolactate + NADPH + H+ (R04439, EC 1.1.1.86). Catalysed by ketol-acid reductoisomerase: ILV5 (FOA43_004103).
* (R)-2,3-Dihydroxy-3-methylbutanoate => 3-Methyl-2-oxobutanoic acid. (R)-2,3-Dihydroxy-3-methylbutanoate <=> 3-Methyl-2-oxobutanoic acid + H2O (R04441, EC 4.2.1.9). Catalysed by dihydroxy-acid dehydratase: ILV3 (FOA43_003277).
* 5,6-Dihydrouracil => 3-Ureidopropionate. 5,6-Dihydrouracil + H2O <=> 3-Ureidopropionate (R02269, EC 3.5.2.2). Catalysed by dihydropyrimidinase: FOA43_002647.
* Pantetheine => Pantetheine 4'-phosphate. ATP + Pantetheine <=> ADP + Pantetheine 4'-phosphate (R02971, EC 2.7.1.33). Catalysed by type II pantothenate kinase: FOA43_004601.
* N-((R)-Pantothenoyl)-L-cysteine => (R)-4'-Phosphopantothenoyl-L-cysteine. ATP + N-((R)-Pantothenoyl)-L-cysteine <=> ADP + (R)-4'-Phosphopantothenoyl-L-cysteine (R04391, EC 2.7.1.33). Catalysed by type II pantothenate kinase: FOA43_004601.

Modules complete in this genome:
* Valine/isoleucine biosynthesis, pyruvate => valine / 2-oxobutanoate => isoleucine (M00019)
* Coenzyme A biosynthesis, pantothenate => CoA (M00120)
* Pantothenate biosynthesis, 2-oxoisovalerate/spermine => pantothenate (M00913)
